One subsystem of phaeogem Halopteris paniculata, a genome-scale metabolic model of Halopteris paniculata: 3 reactions and 8 genes.

- H+ + NADPH + (15Z)-12-oxophyto-10,15-dienoate -> NADP+ + 3-oxo-2-(cis-2'-pentenyl)-cyclopentane-1-octanoate in the cytosol. 8-[(1R,2R)-3-oxo-2-{(Z)-pent-2-enyl}cyclopentyl]octanoate:NADP+, encoded by H_paniculata_contig1952_4941_1.
- dioxygen + α-linolenate -> 13(S)-HPOTE in the cytosol. rxn07659, encoded by (H_paniculata_contig8456_16450_1 and H_paniculata_contig15746_3333_1) or (H_paniculata_contig1205_1306_1) or (H_paniculata_contig10654_426_1) or (H_paniculata_contig1018_145_1 and H_paniculata_contig2886_7868_1).
- 13(S)-HPOTE -> (9Z,13S,15Z)-12,13-epoxyoctadeca-9,11,15-trienoate + H2O in the cytosol. (9Z,11E,14Z)-(13S)-hydroperoxyoctadeca-9,11,14-trienoate, encoded by H_paniculata_contig462_11540_1.

Subsystem: jasmonic acid biosynthesis